Ribosome - Rhodococcus koreensis
KEGG pathway rko03010
Organism: Rhodococcus koreensis (Prokaryotes > Bacteria > Actinomycetota > Rhodococcus)
Projected from a reference pathway through KEGG orthologs, so not all of it need apply to this organism.
Class: Genetic Information Processing > Translation

Genes:
JWS14_04915: 16S ribosomal RNA [K01977]
JWS14_07560: 16S ribosomal RNA [K01977]
JWS14_21535: 16S ribosomal RNA [K01977]
JWS14_23590: 16S ribosomal RNA [K01977]
JWS14_04910: 23S ribosomal RNA [K01980]
JWS14_07555: 23S ribosomal RNA [K01980]
JWS14_21540: 23S ribosomal RNA [K01980]
JWS14_23595: 23S ribosomal RNA [K01980]
rrf (JWS14_04905): 5S ribosomal RNA [K01985]
rrf (JWS14_07550): 5S ribosomal RNA [K01985]
rrf (JWS14_21545): 5S ribosomal RNA [K01985]
rrf (JWS14_23600): 5S ribosomal RNA [K01985]
rpsA (JWS14_05105): 30S ribosomal protein S1 [K02945]
rpsB (JWS14_35605): 30S ribosomal protein S2 [K02967]
rpsC (JWS14_33420): 30S ribosomal protein S3 [K02982]
rpsD (JWS14_33530): 30S ribosomal protein S4 [K02986]
rpsE (JWS14_33475): 30S ribosomal protein S5 [K02988]
rpsF (JWS14_18080): 30S ribosomal protein S6 [K02990]
rpsG (JWS14_09850): 30S ribosomal protein S7 [K02992]
rpsH (JWS14_33460): 30S ribosomal protein S8 [K02994]
rpsI (JWS14_33615): 30S ribosomal protein S9 [K02996]
rpsJ (JWS14_33385): 30S ribosomal protein S10 [K02946]
rpsK (JWS14_33525): 30S ribosomal protein S11 [K02948]
JWS14_09855: 30S ribosomal protein S12 [K02950]
rpsM (JWS14_33520): 30S ribosomal protein S13 [K02952]
rpsN (JWS14_30755): 30S ribosomal protein S14 [K02954]
JWS14_33455: type Z 30S ribosomal protein S14 [K02954]
rpsO (JWS14_36010): 30S ribosomal protein S15 [K02956]
rpsP (JWS14_35425): 30S ribosomal protein S16 [K02959]
rpsQ (JWS14_33435): 30S ribosomal protein S17 [K02961]
JWS14_18070: 30S ribosomal protein S18 [K02963]
JWS14_30750: 30S ribosomal protein S18 [K02963]
rpsS (JWS14_33410): 30S ribosomal protein S19 [K02965]
rpsT (JWS14_06645): 30S ribosomal protein S20 [K02968]
rplA (JWS14_10115): 50S ribosomal protein L1 [K02863]
rplB (JWS14_33405): 50S ribosomal protein L2 [K02886]
JWS14_33390: 50S ribosomal protein L3 [K02906]
rplD (JWS14_33395): 50S ribosomal protein L4 [K02926]
rplE (JWS14_33450): 50S ribosomal protein L5 [K02931]
rplF (JWS14_33465): 50S ribosomal protein L6 [K02933]
rplI (JWS14_18065): 50S ribosomal protein L9 [K02939]
rplJ (JWS14_10105): 50S ribosomal protein L10 [K02864]
rplK (JWS14_10120): 50S ribosomal protein L11 [K02867]
rplL (JWS14_10100): 50S ribosomal protein L7/L12 [K02935]
rplM (JWS14_33610): 50S ribosomal protein L13 [K02871]
rplN (JWS14_33440): 50S ribosomal protein L14 [K02874]
rplO (JWS14_33485): 50S ribosomal protein L15 [K02876]
rplP (JWS14_33425): 50S ribosomal protein L16 [K02878]
rplQ (JWS14_33540): 50S ribosomal protein L17 [K02879]
rplR (JWS14_33470): 50S ribosomal protein L18 [K02881]
rplS (JWS14_35460): 50S ribosomal protein L19 [K02884]
rplT (JWS14_05015): 50S ribosomal protein L20 [K02887]
rplU (JWS14_06790): 50S ribosomal protein L21 [K02888]
rplV (JWS14_33415): 50S ribosomal protein L22 [K02890]
rplW (JWS14_33400): 50S ribosomal protein L23 [K02892]
rplX (JWS14_33445): 50S ribosomal protein L24 [K02895]
JWS14_31200: 50S ribosomal protein L25/general stress protein Ctc [K02897]
rpmA (JWS14_06785): 50S ribosomal protein L27 [K02899]
rpmB (JWS14_30765): 50S ribosomal protein L28 [K02902]
JWS14_35315: 50S ribosomal protein L28 [K02902]
JWS14_33430: 50S ribosomal protein L29 [K02904]
rpmD (JWS14_33480): 50S ribosomal protein L30 [K02907]
rpmE (JWS14_07645): 50S ribosomal protein L31 [K02909]
JWS14_30775: type B 50S ribosomal protein L31 [K02909]
rpmF (JWS14_35355): 50S ribosomal protein L32 [K02911]
rpmG (JWS14_10150): 50S ribosomal protein L33 [K02913]
rpmG (JWS14_30760): 50S ribosomal protein L33 [K02913]
rpmH (JWS14_19800): 50S ribosomal protein L34 [K02914]
rpmI (JWS14_05020): 50S ribosomal protein L35 [K02916]
rpmJ (JWS14_33515): 50S ribosomal protein L36 [K02919]
